ecModel_batch (Yeast-Species-GEMs, ec_Tetrapisispora_phaffii_GEM): Aminoacyl-tRNA biosynthesis
Organism: Tetrapisispora phaffii
36 reactions and 37 genes.

1. amidase, EC 6.3.5.7
   4-guanidinobutanamide + H2O => 4-guanidinobutanoic acid + ammonium  (cytoplasm)
   Genes: HER2 [I2H276_TETBL]

2. arginyl-tRNA synthetase, EC 6.1.1.19
   ATP + L-arginine + tRNA(Arg) => AMP + Arg-tRNA(Arg) + diphosphate  (cytoplasm)
   Genes: YDR341C

3. arginyl-tRNA synthetase, EC 6.1.1.19
   ATP + L-arginine + tRNA(Arg) => AMP + Arg-tRNA(Arg) + diphosphate  (mitochondrion)
   Genes: MSR1 [I2H7V8_TETBL]

4. Asparaginyl-tRNA synthetase, EC 6.1.1.22
   ATP + L-asparagine + tRNA(Asn) => AMP + Asn-tRNA(Asn) + diphosphate  (cytoplasm)
   Genes: DED81 [I2H682_TETBL]

5. asparaginyl-tRNA synthetase, miotchondrial, EC 6.1.1.22
   ATP + L-asparagine + tRNA(Asn) => AMP + Asn-tRNA(Asn) + diphosphate  (mitochondrion)
   Genes: SLM5 [I2GUY7_TETBL]

6. Aspartyl-tRNA synthetase, EC 6.1.1.12
   ATP + L-aspartate + tRNA(Asp) => AMP + Asp-tRNA(Asp) + diphosphate  (cytoplasm)
   Genes: DPS1 [I2H0B5_TETBL]

7. Aspartyl-tRNA synthetase, EC 6.1.1.12
   ATP + L-aspartate + tRNA(Asp) => AMP + Asp-tRNA(Asp) + diphosphate  (mitochondrion)
   Genes: MSD1 [I2GYS5_TETBL]

8. cysteinyl-tRNA synthetase, EC 6.1.1.16
   ATP + L-cysteine + tRNA(Cys) => AMP + Cys-tRNA(Cys) + diphosphate  (cytoplasm)
   Genes: YNL247W [I2GW67_TETBL]

9. glutaminyl-tRNA synthetase, EC 6.1.1.18
   ATP + L-glutamine + tRNA(Gln) => AMP + diphosphate + Gln-tRNA(Gln)  (cytoplasm)
   Genes: GLN4 [I2H6J2_TETBL]

10. glutamyl-tRNA synthetase, EC 6.1.1.17
   ATP + L-glutamate + tRNA(Glu) => AMP + diphosphate + Glu-tRNA(Glu)  (cytoplasm)
   Genes: GUS1 [I2H3Y0_TETBL]

11. glutamyl-tRNA synthetase, EC 6.1.1.17
   ATP + L-glutamate + tRNA(Glu) => AMP + diphosphate + Glu-tRNA(Glu)  (mitochondrion)
   Genes: MSE1 [I2H4H0_TETBL]

12. glycyl-tRNA synthetase, EC 6.1.1.14
   ATP + L-glycine + tRNA(Gly) => AMP + diphosphate + Gly-tRNA(Gly)  (cytoplasm)
   Genes: GRS1 [I2H648_TETBL] or GRS2 [YPR081C]

13. histidyl-tRNA synthetase, EC 6.1.1.21
   ATP + L-histidine + tRNA(His) => AMP + diphosphate + His-tRNA(His)  (cytoplasm)
   Genes: HTS1 [I2H8P5_TETBL]

14. histidyl-tRNA synthetase, EC 6.1.1.21
   ATP + L-histidine + tRNA(His) => AMP + diphosphate + His-tRNA(His)  (mitochondrion)
   Genes: HTS1 [I2H8P5_TETBL]

15. isoleucyl-tRNA synthetase, EC 6.1.1.5
   ATP + L-isoleucine + tRNA(Ile) => AMP + diphosphate + Ile-tRNA(Ile)  (cytoplasm)
   Genes: ILS1 [I2H8K1_TETBL]

16. isoleucyl-tRNA synthetase, EC 6.1.1.5
   ATP + L-isoleucine + tRNA(Ile) => AMP + diphosphate + Ile-tRNA(Ile)  (mitochondrion)
   Genes: ISM1 [I2GV07_TETBL]

17. leucyl-tRNA synthetase, EC 6.1.1.4
   ATP + L-leucine + tRNA(Leu) => AMP + diphosphate + Leu-tRNA(Leu)  (cytoplasm)
   Genes: CDC60 [I2GYL6_TETBL]

18. leucyl-tRNA synthetase, EC 6.1.1.4
   ATP + L-leucine + tRNA(Leu) => AMP + diphosphate + Leu-tRNA(Leu)  (mitochondrion)
   Genes: NAM2 [I2H992_TETBL]

19. lysyl-tRNA synthetase, EC 6.1.1.6
   ATP + L-lysine + tRNA(Lys) => AMP + diphosphate + Lys-tRNA(Lys)  (mitochondrion)
   Genes: MSK1 [I2H4X0_TETBL]

20. methionyl-tRNA synthetase, EC 6.1.1.10
   ATP + L-methionine + tRNA(Met) => AMP + diphosphate + Met-tRNA(Met)  (cytoplasm)
   Genes: MES1 [I2H267_TETBL]

21. methionyl-tRNA synthetase, EC 6.1.1.10
   ATP + L-methionine + tRNA(Met) => AMP + diphosphate + Met-tRNA(Met)  (mitochondrion)
   Genes: MSM1 [I2H802_TETBL]

22. methionyl-tRNA formyltransferase, EC 2.1.2.9
   10-formyl-THF + Met-tRNA(Met) => fMet-tRNA(fMet) + H+ + THF  (mitochondrion)
   Genes: FMT1 [I2H1G6_TETBL]

23. phenylalanyl-tRNA synthetase, EC 6.1.1.20
   ATP + L-phenylalanine + tRNA(Phe) => AMP + diphosphate + Phe-tRNA(Phe)  (cytoplasm)
   Genes: FRS2 [I2GVU5_TETBL] and FRS1 [I2H7D0_TETBL]

24. phenylalanyl-tRNA synthetase, EC 6.1.1.20
   ATP + L-phenylalanine + tRNA(Phe) => AMP + diphosphate + Phe-tRNA(Phe)  (mitochondrion)
   Genes: MSF1 [YPR047W]

25. prolyl-tRNA synthetase, EC 6.1.1.15
   ATP + L-proline + tRNA(Pro) => AMP + diphosphate + H+ + Pro-tRNA(Pro)  (cytoplasm)
   Genes: YHR020W [I2H3N9_TETBL]

26. seryl-tRNA synthetase, EC 6.1.1.11
   ATP + L-serine + tRNA(Ser) => AMP + diphosphate + Ser-tRNA(Ser)  (cytoplasm)
   Genes: SES1 [I2H787_TETBL] or DIA4 [I2H4M8_TETBL]

27. threonyl-tRNA synthetase, EC 6.1.1.3
   ATP + L-threonine + tRNA(Thr) => AMP + diphosphate + Thr-tRNA(Thr)  (cytoplasm)
   Genes: THS1 [I2H9S1_TETBL]

28. threonyl-tRNA synthetase, EC 6.1.1.3
   ATP + L-threonine + tRNA(Thr) => AMP + diphosphate + Thr-tRNA(Thr)  (mitochondrion)
   Genes: MST1 [I2H552_TETBL]

29. tryptophanyl-tRNA synthetase, EC 6.1.1.2
   ATP + L-tryptophan + tRNA(Trp) => AMP + diphosphate + Trp-tRNA(Trp)  (cytoplasm)
   Genes: WRS1 [I2GY72_TETBL]

30. tryptophanyl-tRNA synthetase, EC 6.1.1.2
   ATP + L-tryptophan + tRNA(Trp) => AMP + diphosphate + Trp-tRNA(Trp)  (mitochondrion)
   Genes: MSW1 [I2GX92_TETBL]

31. valyl-tRNA synthetase, EC 6.1.1.9
   ATP + L-valine + tRNA(Val) => AMP + diphosphate + Val-tRNA(Val)  (cytoplasm)
   Genes: VAS1 [I2H5Q8_TETBL]

32. valyl-tRNA synthetase, EC 6.1.1.9
   ATP + L-valine + tRNA(Val) => AMP + diphosphate + Val-tRNA(Val)  (mitochondrion)
   Genes: VAS1 [I2H5Q8_TETBL]

33. alanyl-tRNA synthetase (No1)
   ATP + L-alanine + tRNA(Ala) + 0.00012626 prot_I2GVV0 => Ala-tRNA(Ala) + AMP + diphosphate  (cytoplasm)
   Genes: ALA1 [I2GVV0_TETBL]

34. lysyl-tRNA synthetase (No1)
   ATP + L-lysine + tRNA(Lys) + 6.0783e-06 prot_I2H4L5 => AMP + diphosphate + Lys-tRNA(Lys)  (cytoplasm)
   Genes: KRS1 [I2H4L5_TETBL]

35. tyrosyl-tRNA synthetase (No1)
   ATP + L-tyrosine + tRNA(Tyr) + 6.0386e-05 prot_I2H7Z2 => AMP + diphosphate + Tyr-tRNA(Tyr)  (cytoplasm)
   Genes: TYS1 [I2H7Z2_TETBL]

36. tyrosyl-tRNA synthetase (No1)
   ATP [mitochondrion] + L-tyrosine [mitochondrion] + tRNA(Tyr) [mitochondrion] + 6.0386e-05 prot_I2H8G4 [cytoplasm] => AMP [mitochondrion] + diphosphate [mitochondrion] + Tyr-tRNA(Tyr) [mitochondrion]
   Genes: MSY1 [I2H8G4_TETBL]